# Fatty acid biosynthesis - Bombyx mori (domestic silkworm)
KEGG pathway bmor00061
Organism: Bombyx mori (domestic silkworm) (Eukaryotes > Animals > Insects > Lepidoptera)
Projected from a reference pathway through KEGG orthologs, so not all of it need apply to this organism.
Class: Metabolism > Lipid metabolism

Fatty acid biosynthesis, elongation (module M00083, complete in this genome):
1. Acetyl-[acyl-carrier protein] + Malonyl-[acyl-carrier protein] => Acetoacetyl-[acp]. Acetyl-[acyl-carrier protein] + Malonyl-[acyl-carrier protein] <=> Acetoacetyl-[acp] + CO2 + Acyl-carrier protein (R04355, EC 2.3.1.179, 2.3.1.85). Catalysed by fatty acid synthase, animal type: 101742625, 693037, FASN3 (693038), 110385087, FASN1 (110385370), 101740134, 101735422; 3-oxoacyl-[acyl-carrier-protein] synthase II: 101747135.
2. Acetoacetyl-[acp] <=> (3R)-3-Hydroxybutanoyl-[acyl-carrier protein]. (3R)-3-Hydroxybutanoyl-[acyl-carrier protein] + NADP+ <=> Acetoacetyl-[acp] + NADPH + H+ (R04533, EC 2.3.1.85). Catalysed by fatty acid synthase, animal type: 101742625, 693037, FASN3, 110385087, FASN1, 101740134, 101735422.
3. (3R)-3-Hydroxybutanoyl-[acyl-carrier protein] <=> But-2-enoyl-[acyl-carrier protein]. (3R)-3-Hydroxybutanoyl-[acyl-carrier protein] <=> But-2-enoyl-[acyl-carrier protein] + H2O (R04428, EC 2.3.1.85, 4.2.1.-). Catalysed by fatty acid synthase, animal type: 101742625, 693037, FASN3, 110385087, FASN1, 101740134, 101735422; 3-hydroxyacyl-thioester dehydratase, animal type: 101737244.
4. But-2-enoyl-[acyl-carrier protein] <=> Butyryl-[acp]. Butyryl-[acp] + NADP+ <=> But-2-enoyl-[acyl-carrier protein] + NADPH + H+ (R04430, EC 2.3.1.85, 1.3.1.-). Catalysed by fatty acid synthase, animal type: 101742625, 693037, FASN3, 110385087, FASN1, 101740134, 101735422; mitochondrial enoyl-[acyl-carrier protein] reductase / trans-2-enoyl-CoA reductase: 101737655.
5. Butyryl-[acp] + Malonyl-[acyl-carrier protein] => 3-Oxohexanoyl-[acp]. Butyryl-[acp] + Malonyl-[acyl-carrier protein] <=> 3-Oxohexanoyl-[acp] + CO2 + Acyl-carrier protein (R04952, EC 2.3.1.179, 2.3.1.85). Catalysed by fatty acid synthase, animal type: 101742625, 693037, FASN3, 110385087, FASN1, 101740134, 101735422; 3-oxoacyl-[acyl-carrier-protein] synthase II: 101747135.
6. 3-Oxohexanoyl-[acp] <=> (3R)-3-Hydroxyhexanoyl-[acyl-carrier protein]. (3R)-3-Hydroxyhexanoyl-[acyl-carrier protein] + NADP+ <=> 3-Oxohexanoyl-[acp] + NADPH + H+ (R04953, EC 2.3.1.85). Catalysed by fatty acid synthase, animal type: 101742625, 693037, FASN3, 110385087, FASN1, 101740134, 101735422.
7. (3R)-3-Hydroxyhexanoyl-[acyl-carrier protein] <=> trans-Hex-2-enoyl-[acp]. (3R)-3-Hydroxyhexanoyl-[acyl-carrier protein] <=> trans-Hex-2-enoyl-[acp] + H2O (R04954, EC 2.3.1.85, 4.2.1.-). Catalysed by fatty acid synthase, animal type: 101742625, 693037, FASN3, 110385087, FASN1, 101740134, 101735422; 3-hydroxyacyl-thioester dehydratase, animal type: 101737244.
8. trans-Hex-2-enoyl-[acp] <=> Hexanoyl-[acp]. Hexanoyl-[acp] + NADP+ <=> trans-Hex-2-enoyl-[acp] + NADPH + H+ (R04956, EC 2.3.1.85, 1.3.1.-). Catalysed by fatty acid synthase, animal type: 101742625, 693037, FASN3, 110385087, FASN1, 101740134, 101735422; mitochondrial enoyl-[acyl-carrier protein] reductase / trans-2-enoyl-CoA reductase: 101737655.
9. Hexanoyl-[acp] + Malonyl-[acyl-carrier protein] => 3-Oxooctanoyl-[acp]. Hexanoyl-[acp] + Malonyl-[acyl-carrier protein] <=> 3-Oxooctanoyl-[acp] + CO2 + Acyl-carrier protein (R04957, EC 2.3.1.179, 2.3.1.85). Catalysed by fatty acid synthase, animal type: 101742625, 693037, FASN3, 110385087, FASN1, 101740134, 101735422; 3-oxoacyl-[acyl-carrier-protein] synthase II: 101747135.
10. 3-Oxooctanoyl-[acp] <=> (3R)-3-Hydroxyoctanoyl-[acyl-carrier protein]. (3R)-3-Hydroxyoctanoyl-[acyl-carrier protein] + NADP+ <=> 3-Oxooctanoyl-[acp] + NADPH + H+ (R04536, EC 2.3.1.85). Catalysed by fatty acid synthase, animal type: 101742625, 693037, FASN3, 110385087, FASN1, 101740134, 101735422.
11. (3R)-3-Hydroxyoctanoyl-[acyl-carrier protein] <=> trans-Oct-2-enoyl-[acp]. (3R)-3-Hydroxyoctanoyl-[acyl-carrier protein] <=> trans-Oct-2-enoyl-[acp] + H2O (R04537, EC 2.3.1.85, 4.2.1.-). Catalysed by fatty acid synthase, animal type: 101742625, 693037, FASN3, 110385087, FASN1, 101740134, 101735422; 3-hydroxyacyl-thioester dehydratase, animal type: 101737244.
12. trans-Oct-2-enoyl-[acp] <=> Octanoyl-[acp]. Octanoyl-[acp] + NADP+ <=> trans-Oct-2-enoyl-[acp] + NADPH + H+ (R04959, EC 2.3.1.85, 1.3.1.-). Catalysed by fatty acid synthase, animal type: 101742625, 693037, FASN3, 110385087, FASN1, 101740134, 101735422; mitochondrial enoyl-[acyl-carrier protein] reductase / trans-2-enoyl-CoA reductase: 101737655.
13. Octanoyl-[acp] + Malonyl-[acyl-carrier protein] => 3-Oxodecanoyl-[acp]. Octanoyl-[acp] + Malonyl-[acyl-carrier protein] <=> 3-Oxodecanoyl-[acp] + CO2 + Acyl-carrier protein (R04960, EC 2.3.1.179, 2.3.1.85). Catalysed by fatty acid synthase, animal type: 101742625, 693037, FASN3, 110385087, FASN1, 101740134, 101735422; 3-oxoacyl-[acyl-carrier-protein] synthase II: 101747135.
14. 3-Oxodecanoyl-[acp] <=> (3R)-3-Hydroxydecanoyl-[acyl-carrier protein]. (3R)-3-Hydroxydecanoyl-[acyl-carrier protein] + NADP+ <=> 3-Oxodecanoyl-[acp] + NADPH (R04534, EC 2.3.1.85). Catalysed by fatty acid synthase, animal type: 101742625, 693037, FASN3, 110385087, FASN1, 101740134, 101735422.
15. (3R)-3-Hydroxydecanoyl-[acyl-carrier protein] <=> trans-Dec-2-enoyl-[acp]. (3R)-3-Hydroxydecanoyl-[acyl-carrier protein] <=> trans-Dec-2-enoyl-[acp] + H2O (R04535, EC 2.3.1.85, 4.2.1.-). Catalysed by fatty acid synthase, animal type: 101742625, 693037, FASN3, 110385087, FASN1, 101740134, 101735422; 3-hydroxyacyl-thioester dehydratase, animal type: 101737244.
16. trans-Dec-2-enoyl-[acp] <=> Decanoyl-[acp]. Decanoyl-[acp] + NADP+ <=> trans-Dec-2-enoyl-[acp] + NADPH + H+ (R04962, EC 2.3.1.85, 1.3.1.-). Catalysed by fatty acid synthase, animal type: 101742625, 693037, FASN3, 110385087, FASN1, 101740134, 101735422; mitochondrial enoyl-[acyl-carrier protein] reductase / trans-2-enoyl-CoA reductase: 101737655.
17. Decanoyl-[acp] + Malonyl-[acyl-carrier protein] => 3-Oxododecanoyl-[acp]. Decanoyl-[acp] + Malonyl-[acyl-carrier protein] <=> 3-Oxododecanoyl-[acp] + CO2 + Acyl-carrier protein (R04963, EC 2.3.1.179, 2.3.1.85). Catalysed by fatty acid synthase, animal type: 101742625, 693037, FASN3, 110385087, FASN1, 101740134, 101735422; 3-oxoacyl-[acyl-carrier-protein] synthase II: 101747135.
18. 3-Oxododecanoyl-[acp] <=> (3R)-3-Hydroxydodecanoyl-[acyl-carrier protein]. (3R)-3-Hydroxydodecanoyl-[acyl-carrier protein] + NADP+ <=> 3-Oxododecanoyl-[acp] + NADPH + H+ (R04964, EC 2.3.1.85). Catalysed by fatty acid synthase, animal type: 101742625, 693037, FASN3, 110385087, FASN1, 101740134, 101735422.
19. (3R)-3-Hydroxydodecanoyl-[acyl-carrier protein] <=> trans-Dodec-2-enoyl-[acp]. (3R)-3-Hydroxydodecanoyl-[acyl-carrier protein] <=> trans-Dodec-2-enoyl-[acp] + H2O (R04965, EC 2.3.1.85, 4.2.1.-). Catalysed by fatty acid synthase, animal type: 101742625, 693037, FASN3, 110385087, FASN1, 101740134, 101735422; 3-hydroxyacyl-thioester dehydratase, animal type: 101737244.
20. trans-Dodec-2-enoyl-[acp] <=> Dodecanoyl-[acyl-carrier protein]. Dodecanoyl-[acyl-carrier protein] + NADP+ <=> trans-Dodec-2-enoyl-[acp] + NADPH + H+ (R04725, EC 2.3.1.85, 1.3.1.-). Catalysed by fatty acid synthase, animal type: 101742625, 693037, FASN3, 110385087, FASN1, 101740134, 101735422; mitochondrial enoyl-[acyl-carrier protein] reductase / trans-2-enoyl-CoA reductase: 101737655.
21. Dodecanoyl-[acyl-carrier protein] + Malonyl-[acyl-carrier protein] => 3-Oxotetradecanoyl-[acp]. Dodecanoyl-[acyl-carrier protein] + Malonyl-[acyl-carrier protein] <=> 3-Oxotetradecanoyl-[acp] + CO2 + Acyl-carrier protein (R04726, EC 2.3.1.179, 2.3.1.85). Catalysed by fatty acid synthase, animal type: 101742625, 693037, FASN3, 110385087, FASN1, 101740134, 101735422; 3-oxoacyl-[acyl-carrier-protein] synthase II: 101747135.
22. 3-Oxotetradecanoyl-[acp] <=> (3R)-3-Hydroxytetradecanoyl-[acyl-carrier protein]. (3R)-3-Hydroxytetradecanoyl-[acyl-carrier protein] + NADP+ <=> 3-Oxotetradecanoyl-[acp] + NADPH + H+ (R04566, EC 2.3.1.85). Catalysed by fatty acid synthase, animal type: 101742625, 693037, FASN3, 110385087, FASN1, 101740134, 101735422.
23. (3R)-3-Hydroxytetradecanoyl-[acyl-carrier protein] <=> trans-Tetradec-2-enoyl-[acp]. (3R)-3-Hydroxytetradecanoyl-[acyl-carrier protein] <=> trans-Tetradec-2-enoyl-[acp] + H2O (R04568, EC 2.3.1.85, 4.2.1.-). Catalysed by fatty acid synthase, animal type: 101742625, 693037, FASN3, 110385087, FASN1, 101740134, 101735422; 3-hydroxyacyl-thioester dehydratase, animal type: 101737244.
24. trans-Tetradec-2-enoyl-[acp] <=> Tetradecanoyl-[acp]. Tetradecanoyl-[acp] + NADP+ <=> trans-Tetradec-2-enoyl-[acp] + NADPH + H+ (R04967, EC 2.3.1.85, 1.3.1.-). Catalysed by fatty acid synthase, animal type: 101742625, 693037, FASN3, 110385087, FASN1, 101740134, 101735422; mitochondrial enoyl-[acyl-carrier protein] reductase / trans-2-enoyl-CoA reductase: 101737655.
25. Tetradecanoyl-[acp] + Malonyl-[acyl-carrier protein] => 3-Oxohexadecanoyl-[acp]. Tetradecanoyl-[acp] + Malonyl-[acyl-carrier protein] <=> 3-Oxohexadecanoyl-[acp] + CO2 + Acyl-carrier protein (R04968, EC 2.3.1.179, 2.3.1.85). Catalysed by fatty acid synthase, animal type: 101742625, 693037, FASN3, 110385087, FASN1, 101740134, 101735422; 3-oxoacyl-[acyl-carrier-protein] synthase II: 101747135.
26. 3-Oxohexadecanoyl-[acp] <=> (3R)-3-Hydroxypalmitoyl-[acyl-carrier protein]. (3R)-3-Hydroxypalmitoyl-[acyl-carrier protein] + NADP+ <=> 3-Oxohexadecanoyl-[acp] + NADPH + H+ (R04543, EC 2.3.1.85). Catalysed by fatty acid synthase, animal type: 101742625, 693037, FASN3, 110385087, FASN1, 101740134, 101735422.
27. (3R)-3-Hydroxypalmitoyl-[acyl-carrier protein] <=> trans-Hexadec-2-enoyl-[acp]. (3R)-3-Hydroxypalmitoyl-[acyl-carrier protein] <=> trans-Hexadec-2-enoyl-[acp] + H2O (R04544, EC 2.3.1.85, 4.2.1.-). Catalysed by fatty acid synthase, animal type: 101742625, 693037, FASN3, 110385087, FASN1, 101740134, 101735422; 3-hydroxyacyl-thioester dehydratase, animal type: 101737244.
28. trans-Hexadec-2-enoyl-[acp] <=> Hexadecanoyl-[acp]. Hexadecanoyl-[acp] + NADP+ <=> trans-Hexadec-2-enoyl-[acp] + NADPH + H+ (R04970, EC 2.3.1.85, 1.3.1.-). Catalysed by fatty acid synthase, animal type: 101742625, 693037, FASN3, 110385087, FASN1, 101740134, 101735422; mitochondrial enoyl-[acyl-carrier protein] reductase / trans-2-enoyl-CoA reductase: 101737655.

Fatty acid biosynthesis, initiation (module M00082, complete in this genome):
1. Acetyl-CoA <=> Malonyl-CoA. ATP + Acetyl-CoA + HCO3- <=> ADP + Orthophosphate + Malonyl-CoA (R00742, EC 6.4.1.2). Catalysed by acetyl-CoA carboxylase / biotin carboxylase 1: ACC (101738903).
2. Malonyl-CoA => Malonyl-[acyl-carrier protein]. Malonyl-CoA + Acyl-carrier protein <=> CoA + Malonyl-[acyl-carrier protein] (R01626, EC 2.3.1.39, 2.3.1.85). Catalysed by [acyl-carrier-protein] S-malonyltransferase: beg (101743979); fatty acid synthase, animal type: 101742625, 693037, FASN3, 110385087, FASN1, 101740134, 101735422.
3. From the substrate of step 1: Acetyl-CoA => Acetyl-[acyl-carrier protein]. Acetyl-CoA + Acyl-carrier protein <=> CoA + Acetyl-[acyl-carrier protein] (R01624, EC 2.3.1.85). Catalysed by fatty acid synthase, animal type: 101742625, 693037, FASN3, 110385087, FASN1, 101740134, 101735422.
4. Acetyl-[acyl-carrier protein] + Malonyl-[acyl-carrier protein] => Acetoacetyl-[acp]. Reaction R04355 (101742625, 693037, FASN3, 110385087, FASN1, 101740134, 101735422, 101747135), as in step 1 of module M00083.

Further reactions:
  Hexadecanoic acid => Palmitoyl-CoA. ATP + Hexadecanoic acid + CoA <=> AMP + Palmitoyl-CoA + Diphosphate (R01280, EC 6.2.1.3). Catalysed by long-chain-fatty-acid---CoA ligase: 101742560, Acsl (101738882); long-chain-fatty-acid---CoA ligase: 733062.
  Acyl-[acyl-carrier protein] + Malonyl-[acyl-carrier protein] => 3-Oxoacyl-[acyl-carrier protein]. Acyl-[acyl-carrier protein] + Malonyl-[acyl-carrier protein] <=> 3-Oxoacyl-[acyl-carrier protein] + CO2 + Acyl-carrier protein (R02768, EC 2.3.1.179). Catalysed by 3-oxoacyl-[acyl-carrier-protein] synthase II: 101747135.
  (3R)-3-Hydroxyacyl-[acyl-carrier protein] <=> trans-2,3-Dehydroacyl-[acyl-carrier protein]. (3R)-3-Hydroxyacyl-[acyl-carrier protein] <=> trans-2,3-Dehydroacyl-[acyl-carrier protein] + H2O (R10208, EC 4.2.1.-). Catalysed by 3-hydroxyacyl-thioester dehydratase, animal type: 101737244.
  trans-2,3-Dehydroacyl-[acyl-carrier protein] <=> Acyl-[acyl-carrier protein]. Acyl-[acyl-carrier protein] + NADP+ <=> trans-2,3-Dehydroacyl-[acyl-carrier protein] + NADPH + H+ (R01404, EC 1.3.1.-). Catalysed by fatty acid synthase, animal type: 101742625, 693037, FASN3, 110385087, FASN1, 101740134, 101735422; mitochondrial enoyl-[acyl-carrier protein] reductase / trans-2-enoyl-CoA reductase: 101737655.
  Hexadecanoyl-[acp] + Malonyl-[acyl-carrier protein] => 3-Oxostearoyl-[acp]. Hexadecanoyl-[acp] + Malonyl-[acyl-carrier protein] <=> 3-Oxostearoyl-[acp] + Acyl-carrier protein + CO2 (R07762, EC 2.3.1.179). Catalysed by 3-oxoacyl-[acyl-carrier-protein] synthase II: 101747135.
  Tetradecanoyl-[acp] => Tetradecanoic acid. Tetradecanoyl-[acp] + H2O <=> Acyl-carrier protein + Tetradecanoic acid (R08159, EC 3.1.2.14). Catalysed by fatty acid synthase, animal type: 101742625, 693037, FASN3, 110385087, FASN1, 101740134, 101735422.
  Hexadecanoyl-[acp] => Hexadecanoic acid. Hexadecanoyl-[acp] + H2O <=> Acyl-carrier protein + Hexadecanoic acid (R01706, EC 2.3.1.85). Catalysed by fatty acid synthase, animal type: 101742625, 693037, FASN3, 110385087, FASN1, 101740134, 101735422.
  Malonyl-CoA + Acetyl-CoA => Long-chain fatty acid. Acetyl-CoA + n Malonyl-CoA + 2n NADPH + 2n H+ <=> Long-chain fatty acid + n CO2 + 2n NADP+ + (n+1) CoA + n H2O (R05188, EC 2.3.1.85). Catalysed by fatty acid synthase, animal type: 101742625, 693037, FASN3, 110385087, FASN1, 101740134, 101735422.
  Long-chain fatty acid => Long-chain acyl-CoA. ATP + Long-chain fatty acid + CoA <=> AMP + Diphosphate + Long-chain acyl-CoA (R00390, EC 6.2.1.3). Catalysed by long-chain-fatty-acid---CoA ligase: 101742560, Acsl; long-chain-fatty-acid---CoA ligase: 733062.
  Malonate => Malonyl-CoA. ATP + Malonate + CoA <=> AMP + Diphosphate + Malonyl-CoA (R12300, EC 6.2.1.76, 6.2.1.-). Catalysed by malonyl-CoA/methylmalonyl-CoA synthetase: Acsf3 (101739309).

Other genes on the map:
  ND-ACP (733017): NADH dehydrogenase isoform 1 [K03955]
  101742305: estradiol 17-beta-dehydrogenase 8 isoform X2 [K13370; EC 1.1.1.62, 1.1.1.239]

Modules complete in this genome:
  beta-Oxidation, acyl-CoA synthesis (M00086)
  Fatty acid biosynthesis, initiation (M00082)
  Fatty acid biosynthesis, elongation (M00083)
